One subsystem of AGORA2 Kingella oralis ATCC 51147, a genome-scale metabolic model of Kingella oralis ATCC 51147, version 2.01: 13 reactions and 13 genes.
Reactions are grouped by the subsystem they have in other AGORA2 strains.

- 2-deoxy-D-ribose 5-phosphate(2-) <=> Acetaldehyde + Glyceraldehyde 3-phosphate in the cytoplasm. 2-Deoxy-D-ribose-5-phosphate acetaldehyde-lyase (EC 4.1.2.4), encoded by g.2656.peg.2416.
- 2-Dehydro-3-deoxy-D-gluconate 6-phosphate <=> Glyceraldehyde 3-phosphate + Pyruvate in the cytoplasm. 2-dehydro-3-deoxy-D-gluconate-6-phosphate (EC 4.1.2.14), encoded by 629741.3.2733_1.peg.
- Glyceraldehyde 3-phosphate + Sedoheptulose 7-phosphate <=> D-Erythrose 4-phosphate + D-Fructose 6-phosphate in the cytoplasm. Transaldolase (EC 2.2.1.2), encoded by 629741.3.2303_41.peg.
- Sedoheptulose 1,7-bisphosphate <=> Dihydroxyacetone phosphate + D-Erythrose 4-phosphate in the cytoplasm. Sedoheptulose 1,7-bisphosphate D-glyceraldehyde-3-phosphate-lyase (EC 4.1.2.13), encoded by g.2656.peg.2253.
- D-Erythrose 4-phosphate + D-xylulose 5-phosphate(2-) <=> D-Fructose 6-phosphate + Glyceraldehyde 3-phosphate in the cytoplasm. Transketolase (EC 2.2.1.1), encoded by 629741.3.1844_42.peg.
- alpha-D-Ribose 5-phosphate + D-xylulose 5-phosphate(2-) <=> Glyceraldehyde 3-phosphate + Sedoheptulose 7-phosphate in the cytoplasm. Transketolase (EC 2.2.1.1), encoded by 629741.3.1844_42.peg.
- ATP + D-gluconate => 6-Phospho-D-gluconate + ADP + H+ in the cytoplasm. gluconokinase (EC 2.7.1.12), encoded by g.2656.peg.40 or g.2656.peg.40.
- 6-Phospho-D-gluconate => 2-Dehydro-3-deoxy-D-gluconate 6-phosphate + H2O in the cytoplasm. 6-phosphogluconate dehydratase (EC 4.2.1.12), encoded by 629741.3.2914_2.peg.
- 6-Phospho-D-gluconate + NADP+ => CO2 + NADPH + D-ribulose 5-phosphate(2-) in the cytoplasm. Phosphogluconate Dehydrogenase (EC 1.1.1.351, 1.1.1.44), encoded by 629741.3.2688_18.peg.
- D-ribulose 5-phosphate(2-) <=> D-xylulose 5-phosphate(2-) in the cytoplasm. Ribulose 5-Phosphate 3-Epimerase (EC 5.1.3.1), encoded by g.2656.peg.906 or g.2656.peg.557.
- phosphate + D-xylulose 5-phosphate(2-) => Acetyl phosphate + Glyceraldehyde 3-phosphate + H2O in the cytoplasm. D-Xylulose 5-phosphate D-glyceraldehyde-3-phosphate-lyase (EC 4.1.2.22), encoded by g.2656.peg.320.
- 6-phospho-D-glucono-1,5-lactone + H2O => 6-Phospho-D-gluconate + H+ in the cytoplasm. 6-Phosphogluconolactonase (EC 3.1.1.31), encoded by 629741.3.2743_31.peg.
- ATP + alpha-D-Ribose 5-phosphate <=> AMP + H+ + 5-Phospho-alpha-D-ribose 1-diphosphate in the cytoplasm. Phosphoribosylpyrophosphate Synthetase (EC 2.7.6.1), encoded by g.2656.peg.2833.

Genes: g.2656.peg.2416, 629741.3.2733_1.peg, 629741.3.2914_2.peg, g.2656.peg.2253, 629741.3.2688_18.peg, g.2656.peg.40, 629741.3.2743_31.peg, g.2656.peg.2833, g.2656.peg.906, g.2656.peg.557, 629741.3.2303_41.peg, 629741.3.1844_42.peg, g.2656.peg.320

Subsystem: Pentose phosphate pathway